GMP biosynthesis in Bacillus swezeyi

Class: Purine metabolism. Proteins placed by automatic annotation (unreviewed entries).

Sub-pathway: GMP from XMP (L-Gln route)
Step 1 of 1: GMP synthase (glutamine-hydrolyzing) (EC 6.3.5.2). Genes: guaA (BW143_00540, A0A1R1QZM0)
  XMP + L-glutamine + ATP + H2O = GMP + L-glutamate + AMP + diphosphate + 2 H(+) [RHEA:11680]
